A KEGG organism pathway
Organism: Qipengyuania psychrotolerans (Prokaryotes > Bacteria > Alphaproteobacteria > Qipengyuania)
Derived from the reference map by orthology, which does not show that the pathway is active here.

Reactions
  3-[(3aS,4S,5R,7aS)-5-Hydroxy-7a-methyl-1-oxooctahydro-1H-inden-4-yl]-3-oxopropanoyl-CoA => Acetyl-CoA + (3aS,4S,5R,7aS)-5-Hydroxy-7a-methyl-1-oxooctahydro-1H-indene-4-carboxyl-CoA. 3-[(3aS,4S,5R,7aS)-5-Hydroxy-7a-methyl-1-oxooctahydro-1H-inden-4-yl]-3-oxopropanoyl-CoA + CoA <=> (3aS,4S,5R,7aS)-5-Hydroxy-7a-methyl-1-oxooctahydro-1H-indene-4-carboxyl-CoA + Acetyl-CoA (R13479, EC 2.3.1.16). Catalysed by acetyl-CoA acyltransferase: K3166_09350, K3166_12025.
  9-Carboxy-6-methyl-3,7-dioxononanoyl-CoA => Acetyl-CoA + 7-Carboxy-4-methyl-5-oxoheptanoyl-CoA. 9-Carboxy-6-methyl-3,7-dioxononanoyl-CoA + CoA <=> 7-Carboxy-4-methyl-5-oxoheptanoyl-CoA + Acetyl-CoA (R13483, EC 2.3.1.16). Catalysed by acetyl-CoA acyltransferase: K3166_09350, K3166_12025.
  (25R)-3-Oxocholest-4-en-26-oyl-CoA <=> (25S)-3-Oxocholest-4-en-26-oyl-CoA (R13462, EC 5.1.99.4). Catalysed by alpha-methylacyl-CoA racemase: K3166_10910.
  3,24-Dioxocholest-4-en-26-oyl-CoA => Propanoyl-CoA + 3-Oxochol-4-en-24-oyl-CoA. 3,24-Dioxocholest-4-en-26-oyl-CoA + CoA <=> 3-Oxochol-4-en-24-oyl-CoA + Propanoyl-CoA (R13467, EC 2.3.1.16). Catalysed by acetyl-CoA acyltransferase: K3166_09350, K3166_12025.
  3,22-Dioxochol-4-en-24-oyl-CoA => Acetyl-CoA + 3-Oxopregnene-20-carboxyl-CoA. 3,22-Dioxochol-4-en-24-oyl-CoA + CoA <=> 3-Oxopregnene-20-carboxyl-CoA + Acetyl-CoA (R13471, EC 2.3.1.16). Catalysed by acetyl-CoA acyltransferase: K3166_09350, K3166_12025.

This pathway is Steroid degradation - Qipengyuania psychrotolerans.
KEGG pathway qps00984
Class: Metabolism > Xenobiotics biodegradation and metabolism
